TCA cycle in Lentzea guizhouensis DHS C013
Subsystem of EMBL GEMs Lentzea guizhouensis DHS C013, a genome-scale metabolic model of Lentzea guizhouensis DHS C013. It holds 3 reactions and 7 genes.
The model file names no subsystems; reactions are grouped by the subsystem or pathway that their identifiers have in BiGG, VMH, KEGG or MetaCyc, so a group may be only a fragment of its pathway.

1. 2-oxoglutarate synthase (rev) (OOR3r), EC 1.2.7.3
   2-Oxoglutarate + Coenzyme A + H+ + Oxidized ferredoxin -> CO2 + Succinyl-CoA + Reduced ferredoxin  (cytosol)

2. Pyruvate carboxylase (PC), EC 6.4.1.1
   ATP + Bicarbonate + Pyruvate -> ADP + H+ + Oxaloacetate + Phosphate  (cytosol)
   Genes: WP_065913344.1 or WP_065916639.1 or WP_065919732.1 or WP_083267717.1

3. Pyruvate dehydrogenase (dihydrolipoamide dehydrogenase) reversible (PDHcr), EC 1.8.1.4
   Nicotinamide adenine dinucleotide + Dihydrolipoamide -> H+ + Nicotinamide adenine dinucleotide - reduced + Lipoamide  (cytosol)
   Genes: WP_065916461.1 or (WP_065913581.1 and WP_065916176.1)

Genes: WP_065913344.1, WP_065916639.1, WP_065919732.1, WP_083267717.1, WP_065916461.1, WP_065913581.1, WP_065916176.1